nonaprenyl diphosphate biosynthesis I

Organism: Citrullus lanatus subsp. vulgaris cv. Charleston Gray
Source: WatermelonCyc enzyme list, placed on PMN pathways by enzyme name (computationally predicted pathway/genome database)

Reactions in order:
1. geranyl diphosphate + 7 3-methylbut-3-en-1-yl diphosphate => all-trans-nonaprenyl diphosphate + 7 diphosphate (EC 2.5.1.84; TRANS-OCTAPRENYLTRANSTRANSFERASE-RXN)
   enzyme: solanesyl diphosphate synthase, encoded by CLCG07G010380

Genes (1): CLCG07G010380

Identifier: PWY-5805
Synonyms: solanesyl diphosphate biosynthesis; solanesyl pyrophosphate biosynthesis
Pathway class: All-trans Polyprenyl Diphosphate Biosynthesis
Part of: superpathway of plastoquinol biosynthesis
Linked pathways: all-trans-nonaprenyl diphosphate -> demethylmenaquinol-9 biosynthesis; all-trans-nonaprenyl diphosphate -> demethylmenaquinol-9 biosynthesis
Evidence in the reference record: experimental

Summary (from the reference record of this pathway):
Summary from MetaCyc: Isoprenoids are among the most diverse and widely distributed natural compounds. They include both essential products (sterols, quinones, prenylated proteins, chlorophylls) and secondary metabolites (plant terpenoids and hormones) [PMID 15024605]. In this pathway geranyl diphosphate and multiple units of isopentenyl diphosphate (IPP) undergo a series of polymerizations to form a polyisoprenoid chain of nine units, known as all-trans-nonaprenyl diphosphate or solanesyl diphosphate. The sequential addition of isoprenyl units to geranyl diphosphate is performed by polyprenyl diphosphate synthase enzymes such as the Rhodobacter capsulatus enzyme solanesyl diphosphate synthase. Isoprenoid units are added to a maximal length that is determined by the specific enzyme. Most organisms generate polyprenyl chains of predominantly one length. Once completed, the polyprenyl chain is incorporated into other molecules, such as quinones. On the other hand, the enzyme that attaches the polyprenyl chain to the quinone precursor molecule does not have a preference towards a particular length. Thus, the length of the polyprenyl chain in the mature quinone molecule is determined by the predominant polyprenyl diphosphate synthase enzyme of the organism. Quinones with nine isoprenyl units in the side chains are very common. They are the predominant form of plastoquinones, found in green plants and cyanobacteria, and are the major quinones in some large Gram-negative and Gram-positive genera, including the Pseudomonads and the Streptococci. For a review detailing the distribution of polyprenyl chain length in different bacteria, see [PMID 7022156]. Nine-isoprenyl quinones are also found in many animals, including the rat.
